Glycerophospholipid metabolism in Frankia symbiont of Datisca glomerata 4085684
Subsystem of EMBL GEMs Frankia symbiont of Datisca glomerata 4085684, a genome-scale metabolic model of Frankia symbiont of Datisca glomerata 4085684. It holds 116 reactions and 22 genes.
The model file names no subsystems; reactions are grouped by the subsystem or pathway that their identifiers have in BiGG, VMH, KEGG or MetaCyc, so a group may be only a fragment of its pathway.

1. Acyl-(acyl carrier protein):phosphate acyltransferase (C12:0) (ACPPAT120)
   Dodecanoyl-ACP (n-C12:0ACP) + H+ + Phosphate → Acyl carrier protein + Dodecanoly-phosphate (n-C12:0)  (cytosol)
   Genes: WP_013874844.1

2. Acylphosphatase (C12:0) (APH120)
   Dodecanoly-phosphate (n-C12:0) + H2O → Dodecanoate (n-C12:0) + 2 H+ + Phosphate  (cytosol)
   Genes: WP_043607010.1

3. 2-acyl-glycerophospho-ethanolamine acyltransferase (n-C12:0) (2AGPEAT120)
   2-Acyl-sn-glycero-3-phosphoethanolamine (n-C12:0) + ATP + Dodecanoate (n-C12:0) → AMP + Phosphatidylethanolamine (didodecanoyl, n-C12:0) + Diphosphate  (cytosol)
   Genes: WP_013874130.1

4. Acyl-(acyl carrier protein):phosphate acyltransferase (C14:0) (ACPPAT140)
   H+ + Myristoyl-ACP (n-C14:0ACP) + Phosphate → Acyl carrier protein + Tetradecanoyl-phosphate (n-C14:0)  (cytosol)
   Genes: WP_013874844.1

5. Acylphosphatase (C14:0) (APH140)
   H2O + Tetradecanoyl-phosphate (n-C14:0) → 2 H+ + Phosphate + Tetradecanoate (n-C14:0)  (cytosol)
   Genes: WP_043607010.1

6. 2-acyl-glycerophospho-ethanolamine acyltransferase (n-C14:0) (2AGPEAT140)
   2-Acyl-sn-glycero-3-phosphoethanolamine (n-C14:0) + ATP + Tetradecanoate (n-C14:0) → AMP + Phosphatidylethanolamine (ditetradecanoyl, n-C14:0) + Diphosphate  (cytosol)
   Genes: WP_013874130.1

7. Acyl-(acyl carrier protein):phosphate acyltransferase (C14:1) (ACPPAT141)
   H+ + Phosphate + Cis-tetradec-7-enoyl-[acyl-carrier protein] (n-C14:1) → Acyl carrier protein + Tetradecanoyl-phosphate (n-C14:1)  (cytosol)
   Genes: WP_013874844.1

8. Acylphosphatase (C14:1) (APH141)
   H2O + Tetradecanoyl-phosphate (n-C14:1) → 2 H+ + Phosphate + Tetradecenoate (n-C14:1)  (cytosol)
   Genes: WP_043607010.1

9. 2-acyl-glycerophospho-ethanolamine acyltransferase (n-C14:1) (2AGPEAT141)
   2-Acyl-sn-glycero-3-phosphoethanolamine (n-C14:1) + ATP + Tetradecenoate (n-C14:1) → AMP + Phosphatidylethanolamine (ditetradec-7-enoyl, n-C14:1) + Diphosphate  (cytosol)
   Genes: WP_013874130.1

10. 2-acyl-glycerophospho-glycerol acyltransferase (n-C14:1) (2AGPGAT141)
   2-Acyl-sn-glycero-3-phosphoglycerol (n-C14:1) + ATP + Tetradecenoate (n-C14:1) → AMP + Phosphatidylglycerol (ditetradec-7-enoyl, n-C14:1) + Diphosphate  (cytosol)
   Genes: WP_013874130.1

11. Acyl-(acyl carrier protein):phosphate acyltransferase (C16:0) (ACPPAT160)
   H+ + Palmitoyl-ACP (n-C16:0ACP) + Phosphate → Acyl carrier protein + Hexadecanoyl-phosphate (n-C16:0)  (cytosol)
   Genes: WP_013874844.1

12. Acylphosphatase (C16:0) (APH160)
   H2O + Hexadecanoyl-phosphate (n-C16:0) → 2 H+ + Hexadecanoate (n-C16:0) + Phosphate  (cytosol)
   Genes: WP_043607010.1

13. 2-acyl-glycerophospho-ethanolamine acyltransferase (n-C16:0) (2AGPEAT160), EC 2.3.1.40
   2-Acyl-sn-glycero-3-phosphoethanolamine (n-C16:0) + ATP + Hexadecanoate (n-C16:0) → AMP + Phosphatidylethanolamine (dihexadecanoyl, n-C16:0) + Diphosphate  (cytosol)
   Genes: WP_013874130.1

14. 2-acyl-glycerophospho-glycerol acyltransferase (n-C16:0) (2AGPGAT160)
   2-Acyl-sn-glycero-3-phosphoglycerol (n-C16:0) + ATP + Hexadecanoate (n-C16:0) → AMP + Phosphatidylglycerol (dihexadecanoyl, n-C16:0) + Diphosphate  (cytosol)
   Genes: WP_013874130.1

15. Acyl-(acyl carrier protein):phosphate acyltransferase (C16:1) (ACPPAT161)
   H+ + Cis-hexadec-9-enoyl-[acyl-carrier protein] (n-C16:1) + Phosphate → Acyl carrier protein + Hexadecanoyl-phosphate (n-C16:1)  (cytosol)
   Genes: WP_013874844.1

16. Acyl-phosphate:glycerol-3-phosphate acyltransferase (C16:1) (APG3PAT161)
   Glycerol 3-phosphate + Hexadecanoyl-phosphate (n-C16:1) → 1-hexadec-9-enoyl-sn-glycerol 3-phosphate + H+ + Phosphate  (cytosol)

17. 1-hexadec-7-enoyl-sn-glycerol 3-phosphate O-acyltransferase (n-C16:1) (AGPAT161), EC 2.3.1.51
   1-hexadec-9-enoyl-sn-glycerol 3-phosphate + Cis-hexadec-9-enoyl-[acyl-carrier protein] (n-C16:1) → Acyl carrier protein + 1,2-dihexadec-9-enoyl-sn-glycerol 3-phosphate  (cytosol)
   Genes: WP_013873192.1 or WP_013875203.1

18. CDP-diacylglycerol synthetase (n-C16:1) (DASYN161), EC 2.7.7.41
   CTP + H+ + 1,2-dihexadec-9-enoyl-sn-glycerol 3-phosphate → CDP-1,2-dihexadec-9-enoylglycerol + Diphosphate  (cytosol)
   Genes: WP_013874798.1

19. Phosphatidylglycerol synthase (n-C16:1) (PGSA161), EC 2.7.8.5
   CDP-1,2-dihexadec-9-enoylglycerol + Glycerol 3-phosphate → CMP + H+ + Phosphatidylglycerophosphate (dihexadec-9-enoyl, n-C16:1)  (cytosol)

20. Phosphatidylglycerol phosphate phosphatase (n-C16:1) (PGPP161), EC 3.1.3.27
   H2O + Phosphatidylglycerophosphate (dihexadec-9-enoyl, n-C16:1) → Phosphatidylglycerol (dihexadec-9-enoyl, n-C16:1) + Phosphate  (cytosol)
   Genes: WP_013874615.1

21. Phosphatidate phosphatase (n-C16:1) (PAPA161)
   H2O + 1,2-dihexadec-9-enoyl-sn-glycerol 3-phosphate → 1,2-Diacyl-sn-glycerol (dihexadec-9-enoyl, n-C16:1) + Phosphate  (cytosol)
   Genes: WP_013874615.1

22. Diacylglycerol kinase (n-C16:1) (DAGK161)
   1,2-Diacyl-sn-glycerol (dihexadec-9-enoyl, n-C16:1) + ATP → ADP + H+ + 1,2-dihexadec-9-enoyl-sn-glycerol 3-phosphate  (cytosol)
   Genes: WP_013872461.1

23. Acylphosphatase (C16:1) (APH161)
   H2O + Hexadecanoyl-phosphate (n-C16:1) → 2 H+ + Hexadecenoate (n-C16:1) + Phosphate  (cytosol)
   Genes: WP_043607010.1

24. 2-acyl-glycerophospho-ethanolamine acyltransferase (n-C16:1) (2AGPEAT161)
   2-Acyl-sn-glycero-3-phosphoethanolamine (n-C16:1) + ATP + Hexadecenoate (n-C16:1) → AMP + Phosphatidylethanolamine (dihexadec-9enoyl, n-C16:1) + Diphosphate  (cytosol)
   Genes: WP_013874130.1

25. Acyl-(acyl carrier protein):phosphate acyltransferase (C18:0) (ACPPAT180)
   H+ + Octadecanoyl-ACP (n-C18:0ACP) + Phosphate → Acyl carrier protein + Octadecanoyl-phosphate (n-C18:0)  (cytosol)
   Genes: WP_013874844.1

26. Acylphosphatase (C18:0) (APH180)
   H2O + Octadecanoyl-phosphate (n-C18:0) → 2 H+ + Octadecanoate (n-C18:0) + Phosphate  (cytosol)
   Genes: WP_043607010.1

27. 2-acyl-glycerophospho-ethanolamine acyltransferase (n-C18:0) (2AGPEAT180), EC 2.3.1.40
   2-Acyl-sn-glycero-3-phosphoethanolamine (n-C18:0) + ATP + Octadecanoate (n-C18:0) → AMP + Phosphatidylethanolamine (dioctadecanoyl, n-C18:0) + Diphosphate  (cytosol)
   Genes: WP_013874130.1

28. Acyl-(acyl carrier protein):phosphate acyltransferase (C18:1) (ACPPAT181)
   H+ + Cis-octadec-11-enoyl-[acyl-carrier protein] (n-C18:1) + Phosphate → Acyl carrier protein + Octadecanoyl-phosphate (n-C18:1)  (cytosol)
   Genes: WP_013874844.1

29. Acyl-phosphate:glycerol-3-phosphate acyltransferase (C18:1) (APG3PAT181)
   Glycerol 3-phosphate + Octadecanoyl-phosphate (n-C18:1) → 1-octadec-11-enoyl-sn-glycerol 3-phosphate + H+ + Phosphate  (cytosol)

30. 1-octadec-7-enoyl-sn-glycerol 3-phosphate O-acyltransferase (n-C18:1) (AGPAT181), EC 2.3.1.51
   1-octadec-11-enoyl-sn-glycerol 3-phosphate + Cis-octadec-11-enoyl-[acyl-carrier protein] (n-C18:1) → Acyl carrier protein + 1,2-dioctadec-11-enoyl-sn-glycerol 3-phosphate  (cytosol)
   Genes: WP_013873192.1 or WP_013875203.1

31. CDP-diacylglycerol synthetase (n-C18:1) (DASYN181), EC 2.7.7.41
   CTP + H+ + 1,2-dioctadec-11-enoyl-sn-glycerol 3-phosphate → CDP-1,2-dioctadec-11-enoylglycerol + Diphosphate  (cytosol)
   Genes: WP_013874798.1

32. Phosphatidylglycerol synthase (n-C18:1) (PGSA181), EC 2.7.8.5
   CDP-1,2-dioctadec-11-enoylglycerol + Glycerol 3-phosphate → CMP + H+ + Phosphatidylglycerophosphate (dioctadec-11-enoyl, n-C18:1)  (cytosol)

33. Phosphatidylglycerol phosphate phosphatase (n-C18:1) (PGPP181), EC 3.1.3.27
   H2O + Phosphatidylglycerophosphate (dioctadec-11-enoyl, n-C18:1) → Phosphatidylglycerol (dioctadec-11-enoyl, n-C18:1) + Phosphate  (cytosol)
   Genes: WP_013874615.1

34. Phosphatidate phosphatase (n-C18:1) (PAPA181)
   H2O + 1,2-dioctadec-11-enoyl-sn-glycerol 3-phosphate → 1,2-Diacyl-sn-glycerol (dioctadec-11-enoyl, n-C18:1) + Phosphate  (cytosol)
   Genes: WP_013874615.1

35. Diacylglycerol kinase (n-C18:1) (DAGK181)
   1,2-Diacyl-sn-glycerol (dioctadec-11-enoyl, n-C18:1) + ATP → ADP + H+ + 1,2-dioctadec-11-enoyl-sn-glycerol 3-phosphate  (cytosol)
   Genes: WP_013872461.1

36. Acylphosphatase (C18:1) (APH181)
   H2O + Octadecanoyl-phosphate (n-C18:1) → 2 H+ + Octadecenoate (n-C18:1) + Phosphate  (cytosol)
   Genes: WP_043607010.1

37. 2-acyl-glycerophospho-ethanolamine acyltransferase (n-C18:1) (2AGPEAT181)
   2-Acyl-sn-glycero-3-phosphoethanolamine (n-C18:1) + ATP + Octadecenoate (n-C18:1) → AMP + Phosphatidylethanolamine (dioctadec-11-enoyl, n-C18:1) + Diphosphate  (cytosol)
   Genes: WP_013874130.1

38. Lysophospholipase L2 (2-acylglycerophosphoethanolamine, n-C16:0) (LPLIPAL2E160), EC 3.1.1.5
   2-Acyl-sn-glycero-3-phosphoethanolamine (n-C16:0) + H2O → Sn-Glycero-3-phosphoethanolamine + H+ + Hexadecanoate (n-C16:0)  (cytosol)
   Genes: WP_013873870.1

39. Glycerophosphodiester phosphodiesterase (Glycerophosphoethanolamine) (GPDDA2), EC 3.1.4.46
   Sn-Glycero-3-phosphoethanolamine + H2O → Ethanolamine + Glycerol 3-phosphate + H+  (cytosol)
   Genes: WP_013872442.1 or WP_013872460.1

40. Glycerol-3-phosphate acyltransferase (C12:0) (G3PAT120), EC 2.3.1.15
   Dodecanoyl-ACP (n-C12:0ACP) + Glycerol 3-phosphate → 1-dodecanoyl-sn-glycerol 3-phosphate + Acyl carrier protein  (cytosol)

41. 1-tetradecanoyl-sn-glycerol 3-phosphate O-acyltransferase (n-C12:0) (AGPAT120), EC 2.3.1.51
   1-dodecanoyl-sn-glycerol 3-phosphate + Dodecanoyl-ACP (n-C12:0ACP) → Acyl carrier protein + 1,2-didodecanoyl-sn-glycerol 3-phosphate  (cytosol)
   Genes: WP_013875203.1

42. CDP-diacylglycerol synthetase (n-C12:0) (DASYN120), EC 2.7.7.41
   CTP + H+ + 1,2-didodecanoyl-sn-glycerol 3-phosphate → CDP-1,2-didodecanoylglycerol + Diphosphate  (cytosol)
   Genes: WP_013874798.1

43. Phosphatidylglycerol synthase (n-C12:0) (PGSA120), EC 2.7.8.5
   CDP-1,2-didodecanoylglycerol + Glycerol 3-phosphate → CMP + H+ + Phosphatidylglycerophosphate (didodecanoyl, n-C12:0)  (cytosol)

44. Phosphatidylglycerol phosphate phosphatase (n-C14:0) (PGPP120), EC 3.1.3.27
   H2O + Phosphatidylglycerophosphate (didodecanoyl, n-C12:0) → Phosphatidylglycerol (didodecanoyl, n-C12:0) + Phosphate  (cytosol)
   Genes: WP_013874615.1

45. Phosphatidate phosphatase (n-C12:0) (PAPA120)
   H2O + 1,2-didodecanoyl-sn-glycerol 3-phosphate → 1,2-Diacyl-sn-glycerol (didodecanoyl, n-C12:0) + Phosphate  (cytosol)
   Genes: WP_013874615.1

46. Diacylglycerol kinase (n-C12:0) (DAGK120)
   1,2-Diacyl-sn-glycerol (didodecanoyl, n-C12:0) + ATP → ADP + H+ + 1,2-didodecanoyl-sn-glycerol 3-phosphate  (cytosol)
   Genes: WP_013872461.1

47. Glycerol-3-phosphate acyltransferase (C14:0) (G3PAT140), EC 2.3.1.15
   Glycerol 3-phosphate + Myristoyl-ACP (n-C14:0ACP) → 1-tetradecanoyl-sn-glycerol 3-phosphate + Acyl carrier protein  (cytosol)

48. 1-tetradecanoyl-sn-glycerol 3-phosphate O-acyltransferase (n-C14:0) (AGPAT140), EC 2.3.1.51
   1-tetradecanoyl-sn-glycerol 3-phosphate + Myristoyl-ACP (n-C14:0ACP) → Acyl carrier protein + 1,2-ditetradecanoyl-sn-glycerol 3-phosphate  (cytosol)
   Genes: WP_013875203.1

49. CDP-diacylglycerol synthetase (n-C14:0) (DASYN140), EC 2.7.7.41
   CTP + H+ + 1,2-ditetradecanoyl-sn-glycerol 3-phosphate → CDP-1,2-ditetradecanoylglycerol + Diphosphate  (cytosol)
   Genes: WP_013874798.1

50. Phosphatidylglycerol synthase (n-C14:0) (PGSA140)
   CDP-1,2-ditetradecanoylglycerol + Glycerol 3-phosphate → CMP + H+ + Phosphatidylglycerophosphate (ditetradecanoyl, n-C14:0)  (cytosol)

51. Phosphatidylglycerol phosphate phosphatase (n-C14:0) (PGPP140)
   H2O + Phosphatidylglycerophosphate (ditetradecanoyl, n-C14:0) → Phosphatidylglycerol (ditetradecanoyl, n-C14:0) + Phosphate  (cytosol)
   Genes: WP_013874615.1

52. Phosphatidate phosphatase (n-C14:0) (PAPA140)
   H2O + 1,2-ditetradecanoyl-sn-glycerol 3-phosphate → 1,2-Diacyl-sn-glycerol (ditetradecanoyl, n-C14:0) + Phosphate  (cytosol)
   Genes: WP_013874615.1

53. Diacylglycerol kinase (n-C14:0) (DAGK140)
   1,2-Diacyl-sn-glycerol (ditetradecanoyl, n-C14:0) + ATP → ADP + H+ + 1,2-ditetradecanoyl-sn-glycerol 3-phosphate  (cytosol)
   Genes: WP_013872461.1

54. Glycerol-3-phosphate acyltransferase (C16:0) (G3PAT160), EC 2.3.1.15
   Glycerol 3-phosphate + Palmitoyl-ACP (n-C16:0ACP) → 1-hexadecanoyl-sn-glycerol 3-phosphate + Acyl carrier protein  (cytosol)
   Genes: WP_085948556.1

55. 1-hexadecanoyl-sn-glycerol 3-phosphate O-acyltransferase (n-C16:0) (AGPAT160), EC 2.3.1.51
   1-hexadecanoyl-sn-glycerol 3-phosphate + Palmitoyl-ACP (n-C16:0ACP) → Acyl carrier protein + 1,2-dihexadecanoyl-sn-glycerol 3-phosphate  (cytosol)
   Genes: WP_013873192.1 or WP_013873866.1 or WP_013874353.1 or WP_013875203.1

56. CDP-diacylglycerol synthetase (n-C16:0) (DASYN160), EC 2.7.7.41
   CTP + H+ + 1,2-dihexadecanoyl-sn-glycerol 3-phosphate → CDP-1,2-dihexadecanoylglycerol + Diphosphate  (cytosol)
   Genes: WP_013874798.1 or WP_013874818.1

57. Phosphatidylglycerol synthase (n-C16:0) (PGSA160), EC 2.7.8.5
   CDP-1,2-dihexadecanoylglycerol + Glycerol 3-phosphate → CMP + H+ + Phosphatidylglycerophosphate (dihexadecanoyl, n-C16:0)  (cytosol)
   Genes: WP_013873517.1 or WP_013874779.1

58. Phosphatidylglycerol phosphate phosphatase (n-C16:0) (PGPP160), EC 3.1.3.27
   H2O + Phosphatidylglycerophosphate (dihexadecanoyl, n-C16:0) → Phosphatidylglycerol (dihexadecanoyl, n-C16:0) + Phosphate  (cytosol)
   Genes: WP_013874615.1

59. Phosphatidylserine syntase (n-C16:0) (PSSA160), EC 2.7.8.8
   CDP-1,2-dihexadecanoylglycerol + L-Serine → CMP + H+ + Phosphatidylserine (dihexadecanoyl, n-C16:0)  (cytosol)

60. Phosphatidylserine decarboxylase (n-C16:0) (PSD160), EC 4.1.1.65
   H+ + Phosphatidylserine (dihexadecanoyl, n-C16:0) → CO2 + Phosphatidylethanolamine (dihexadecanoyl, n-C16:0)  (cytosol)

61. Phosphatidate phosphatase (n-C16:0) (PAPA160), EC 3.1.3.4
   H2O + 1,2-dihexadecanoyl-sn-glycerol 3-phosphate → 1,2-Diacyl-sn-glycerol (dihexadecanoyl, n-C16:0) + Phosphate  (cytosol)
   Genes: WP_013874615.1

62. Diacylglycerol kinase (n-C16:0) (DAGK160), EC 2.7.1.107
   1,2-Diacyl-sn-glycerol (dihexadecanoyl, n-C16:0) + ATP → ADP + H+ + 1,2-dihexadecanoyl-sn-glycerol 3-phosphate  (cytosol)
   Genes: WP_013872461.1

63. Glycerol-3-phosphate acyltransferase (C18:0) (G3PAT180), EC 2.3.1.15
   Glycerol 3-phosphate + Octadecanoyl-ACP (n-C18:0ACP) → 1-octadecanoyl-sn-glycerol 3-phosphate + Acyl carrier protein  (cytosol)

64. 1-octadecanoyl-sn-glycerol 3-phosphate O-acyltransferase (n-C18:0) (AGPAT180), EC 2.3.1.51
   1-octadecanoyl-sn-glycerol 3-phosphate + Octadecanoyl-ACP (n-C18:0ACP) → Acyl carrier protein + 1,2-dioctadecanoyl-sn-glycerol 3-phosphate  (cytosol)
   Genes: WP_013873192.1 or WP_013875203.1

65. CDP-diacylglycerol synthetase (n-C18:0) (DASYN180), EC 2.7.7.41
   CTP + H+ + 1,2-dioctadecanoyl-sn-glycerol 3-phosphate → CDP-1,2-dioctadecanoylglycerol + Diphosphate  (cytosol)
   Genes: WP_013874798.1

66. Phosphatidylglycerol synthase (n-C18:0) (PGSA180), EC 2.7.8.5
   CDP-1,2-dioctadecanoylglycerol + Glycerol 3-phosphate → CMP + H+ + Phosphatidylglycerophosphate (dioctadecanoyl, n-C18:0)  (cytosol)

67. Phosphatidylglycerol phosphate phosphatase (n-C18:0) (PGPP180), EC 3.1.3.27
   H2O + Phosphatidylglycerophosphate (dioctadecanoyl, n-C18:0) → Phosphatidylglycerol (dioctadecanoyl, n-C18:0) + Phosphate  (cytosol)
   Genes: WP_013874615.1

68. Phosphatidate phosphatase (n-C18:0) (PAPA180)
   H2O + 1,2-dioctadecanoyl-sn-glycerol 3-phosphate → 1,2-Diacyl-sn-glycerol (dioctadecanoyl, n-C18:0) + Phosphate  (cytosol)
   Genes: WP_013874615.1

69. Diacylglycerol kinase (n-C18:0) (DAGK180)
   1,2-Diacyl-sn-glycerol (dioctadecanoyl, n-C18:0) + ATP → ADP + H+ + 1,2-dioctadecanoyl-sn-glycerol 3-phosphate  (cytosol)
   Genes: WP_013872461.1

70. Glycerol-3-phosphate dehydrogenase (NAD) (G3PD1), EC 1.1.1.94
   Glycerol 3-phosphate + Nicotinamide adenine dinucleotide ⇌ Dihydroxyacetone phosphate + H+ + Nicotinamide adenine dinucleotide - reduced  (cytosol)
   Genes: WP_013872783.1 or WP_013872786.1 or WP_013873158.1 or WP_013873867.1 or WP_013874859.1

71. Phosphatidate phosphatase (periplasmic, n-C14:1) (PAPA141pp)
   H2O + 1,2-ditetradec-7-enoyl-sn-glycerol 3-phosphate → 1,2-Diacyl-sn-glycerol (ditetradec-7-enoyl, n-C14:1) + Phosphate  (periplasm)
   Genes: WP_013874615.1

72. Phosphatidylglycerol phosphate phosphatase (periplasm, n-C14:0) (PGPP120pp), EC 3.1.3.27
   H2O + Phosphatidylglycerophosphate (didodecanoyl, n-C12:0) → Phosphatidylglycerol (didodecanoyl, n-C12:0) + Phosphate  (periplasm)
   Genes: WP_013874615.1

73. Cardiolipin synthase (periplasmic, n-C12:0) (CLPNS120pp)
   2 Phosphatidylglycerol (didodecanoyl, n-C12:0) ⇌ Cardiolipin (tetradodecanoyl, n-C12:0) + Glycerol  (periplasm)

74. Cardiolipin hydrolase (periplasm, n-C12:0) (CLPNH120pp)
   Cardiolipin (tetradodecanoyl, n-C12:0) + H2O → H+ + 1,2-didodecanoyl-sn-glycerol 3-phosphate + Phosphatidylglycerol (didodecanoyl, n-C12:0)  (periplasm)

75. Phosphatidate phosphatase (periplasmic, n-C12:0) (PAPA120pp)
   H2O + 1,2-didodecanoyl-sn-glycerol 3-phosphate → 1,2-Diacyl-sn-glycerol (didodecanoyl, n-C12:0) + Phosphate  (periplasm)
   Genes: WP_013874615.1

76. Phospholipase A2 (phosphatidylglycerol, n-C12:0) (periplasm) (PLIPA2G120pp)
   H2O + Phosphatidylglycerol (didodecanoyl, n-C12:0) → 1-Acyl-sn-glycero-3-phosphoglycerol (n-C12:0) + Dodecanoate (n-C12:0) + H+  (periplasm)

77. Lysophospholipase L1 (2-acylglycerophosphoglycerol, n-C12:0) (periplasm) (LPLIPAL1G120pp)
   1-Acyl-sn-glycero-3-phosphoglycerol (n-C12:0) + H2O → Dodecanoate (n-C12:0) + Glycerophosphoglycerol + H+  (periplasm)

78. Cardiolipin synthase (periplasmic, n-C14:0) (CLPNS140pp)
   2 Phosphatidylglycerol (ditetradecanoyl, n-C14:0) ⇌ Cardiolipin (tetratetradecanoyl, n-C14:0) + Glycerol  (periplasm)

79. Cardiolipin hydrolase (periplasm, n-C14:0) (CLPNH140pp)
   Cardiolipin (tetratetradecanoyl, n-C14:0) + H2O → H+ + 1,2-ditetradecanoyl-sn-glycerol 3-phosphate + Phosphatidylglycerol (ditetradecanoyl, n-C14:0)  (periplasm)

80. Phosphatidate phosphatase (periplasmic, n-C14:0) (PAPA140pp)
   H2O + 1,2-ditetradecanoyl-sn-glycerol 3-phosphate → 1,2-Diacyl-sn-glycerol (ditetradecanoyl, n-C14:0) + Phosphate  (periplasm)
   Genes: WP_013874615.1

81. Phospholipase A2 (phosphatidylglycerol, n-C14:0) (periplasm) (PLIPA2G140pp)
   H2O + Phosphatidylglycerol (ditetradecanoyl, n-C14:0) → 1-Acyl-sn-glycero-3-phosphoglycerol (n-C14:0) + H+ + Tetradecanoate (n-C14:0)  (periplasm)

82. Lysophospholipase L1 (2-acylglycerophosphoglycerol, n-C14:0) (periplasm) (LPLIPAL1G140pp)
   1-Acyl-sn-glycero-3-phosphoglycerol (n-C14:0) + H2O → Glycerophosphoglycerol + H+ + Tetradecanoate (n-C14:0)  (periplasm)

83. Cardiolipin synthase (periplasmic, n-C16:0) (CLPNS160pp)
   2 Phosphatidylglycerol (dihexadecanoyl, n-C16:0) ⇌ Cardiolipin (tetrahexadecanoyl, n-C16:0) + Glycerol  (periplasm)

84. Cardiolipin hydrolase (periplasm, n-C16:0) (CLPNH160pp)
   Cardiolipin (tetrahexadecanoyl, n-C16:0) + H2O → H+ + 1,2-dihexadecanoyl-sn-glycerol 3-phosphate + Phosphatidylglycerol (dihexadecanoyl, n-C16:0)  (periplasm)

85. Phosphatidate phosphatase (periplasmic, n-C16:0) (PAPA160pp), EC 3.1.3.4
   H2O + 1,2-dihexadecanoyl-sn-glycerol 3-phosphate → 1,2-Diacyl-sn-glycerol (dihexadecanoyl, n-C16:0) + Phosphate  (periplasm)
   Genes: WP_013874615.1

86. Phospholipase A1 (phosphatidylglycerol, n-C16:0) (periplasm) (PLIPA1G160pp)
   H2O + Phosphatidylglycerol (dihexadecanoyl, n-C16:0) → 2-Acyl-sn-glycero-3-phosphoglycerol (n-C16:0) + H+ + Hexadecanoate (n-C16:0)  (periplasm)

87. Cardiolipin synthase (periplasmic, n-C16:1) (CLPNS161pp)
   2 Phosphatidylglycerol (dihexadec-9-enoyl, n-C16:1) ⇌ Cardiolipin (tetrahexadec-9-enoyl, n-C16:1) + Glycerol  (periplasm)

88. Cardiolipin hydrolase (periplasm, n-C16:1) (CLPNH161pp)
   Cardiolipin (tetrahexadec-9-enoyl, n-C16:1) + H2O → H+ + 1,2-dihexadec-9-enoyl-sn-glycerol 3-phosphate + Phosphatidylglycerol (dihexadec-9-enoyl, n-C16:1)  (periplasm)

89. Phosphatidate phosphatase (periplasmic, n-C16:1) (PAPA161pp)
   H2O + 1,2-dihexadec-9-enoyl-sn-glycerol 3-phosphate → 1,2-Diacyl-sn-glycerol (dihexadec-9-enoyl, n-C16:1) + Phosphate  (periplasm)
   Genes: WP_013874615.1

90. Phospholipase A2 (phosphatidylglycerol, n-C16:1) (periplasm) (PLIPA2G161pp)
   H2O + Phosphatidylglycerol (dihexadec-9-enoyl, n-C16:1) → 1-Acyl-sn-glycero-3-phosphoglycerol (n-C16:1) + H+ + Hexadecenoate (n-C16:1)  (periplasm)

91. Lysophospholipase L1 (2-acylglycerophosphoglycerol, n-C16:1) (periplasm) (LPLIPAL1G161pp)
   1-Acyl-sn-glycero-3-phosphoglycerol (n-C16:1) + H2O → Glycerophosphoglycerol + H+ + Hexadecenoate (n-C16:1)  (periplasm)

92. Cardiolipin synthase (periplasmic, n-C18:0) (CLPNS180pp)
   2 Phosphatidylglycerol (dioctadecanoyl, n-C18:0) ⇌ Cardiolipin (tetraoctadecanoyl, n-C18:0) + Glycerol  (periplasm)

93. Cardiolipin hydrolase (periplasm, n-C18:0) (CLPNH180pp)
   Cardiolipin (tetraoctadecanoyl, n-C18:0) + H2O → H+ + 1,2-dioctadecanoyl-sn-glycerol 3-phosphate + Phosphatidylglycerol (dioctadecanoyl, n-C18:0)  (periplasm)

94. Phosphatidate phosphatase (periplasmic, n-C18:0) (PAPA180pp)
   H2O + 1,2-dioctadecanoyl-sn-glycerol 3-phosphate → 1,2-Diacyl-sn-glycerol (dioctadecanoyl, n-C18:0) + Phosphate  (periplasm)
   Genes: WP_013874615.1

95. Phospholipase A2 (phosphatidylglycerol, n-C18:0) (periplasm) (PLIPA2G180pp)
   H2O + Phosphatidylglycerol (dioctadecanoyl, n-C18:0) → 1-Acyl-sn-glycero-3-phosphoglycerol (n-C18:0) + H+ + Octadecanoate (n-C18:0)  (periplasm)

96. Lysophospholipase L1 (2-acylglycerophosphoglycerol, n-C18:0) (periplasm) (LPLIPAL1G180pp)
   1-Acyl-sn-glycero-3-phosphoglycerol (n-C18:0) + H2O → Glycerophosphoglycerol + H+ + Octadecanoate (n-C18:0)  (periplasm)

97. Cardiolipin synthase (periplasmic, n-C18:1) (CLPNS181pp)
   2 Phosphatidylglycerol (dioctadec-11-enoyl, n-C18:1) ⇌ Cardiolipin (tetraoctadec-11-enoyl, n-C18:1) + Glycerol  (periplasm)

98. Cardiolipin hydrolase (periplasm, n-C18:1) (CLPNH181pp)
   Cardiolipin (tetraoctadec-11-enoyl, n-C18:1) + H2O → H+ + 1,2-dioctadec-11-enoyl-sn-glycerol 3-phosphate + Phosphatidylglycerol (dioctadec-11-enoyl, n-C18:1)  (periplasm)

99. Phosphatidate phosphatase (periplasmic, n-C18:1) (PAPA181pp)
   H2O + 1,2-dioctadec-11-enoyl-sn-glycerol 3-phosphate → 1,2-Diacyl-sn-glycerol (dioctadec-11-enoyl, n-C18:1) + Phosphate  (periplasm)
   Genes: WP_013874615.1

100. Phospholipase A2 (phosphatidylglycerol, n-C18:1) (periplasm) (PLIPA2G181pp)
   H2O + Phosphatidylglycerol (dioctadec-11-enoyl, n-C18:1) → 1-Acyl-sn-glycero-3-phosphoglycerol (n-C18:1) + H+ + Octadecenoate (n-C18:1)  (periplasm)

101. Lysophospholipase L1 (2-acylglycerophosphoglycerol, n-C18:1) (periplasm) (LPLIPAL1G181pp)
   1-Acyl-sn-glycero-3-phosphoglycerol (n-C18:1) + H2O → Glycerophosphoglycerol + H+ + Octadecenoate (n-C18:1)  (periplasm)

102. Phosphatidylglycerol phosphate phosphatase (periplasm, n-C14:0) (PGPP140pp)
   H2O + Phosphatidylglycerophosphate (ditetradecanoyl, n-C14:0) → Phosphatidylglycerol (ditetradecanoyl, n-C14:0) + Phosphate  (periplasm)
   Genes: WP_013874615.1

103. Phosphatidylglycerol phosphate phosphatase (periplasm, n-C16:0) (PGPP160pp), EC 3.1.3.27
   H2O + Phosphatidylglycerophosphate (dihexadecanoyl, n-C16:0) → Phosphatidylglycerol (dihexadecanoyl, n-C16:0) + Phosphate  (periplasm)
   Genes: WP_013874615.1

104. Phosphatidylglycerol phosphate phosphatase (periplasm, n-C16:1) (PGPP161pp), EC 3.1.3.27
   H2O + Phosphatidylglycerophosphate (dihexadec-9-enoyl, n-C16:1) → Phosphatidylglycerol (dihexadec-9-enoyl, n-C16:1) + Phosphate  (periplasm)
   Genes: WP_013874615.1

105. Phosphatidylglycerol phosphate phosphatase (periplasm, n-C18:0) (PGPP180pp), EC 3.1.3.27
   H2O + Phosphatidylglycerophosphate (dioctadecanoyl, n-C18:0) → Phosphatidylglycerol (dioctadecanoyl, n-C18:0) + Phosphate  (periplasm)
   Genes: WP_013874615.1

106. Phosphatidylglycerol phosphate phosphatase (periplasm, n-C18:1) (PGPP181pp), EC 3.1.3.27
   H2O + Phosphatidylglycerophosphate (dioctadec-11-enoyl, n-C18:1) → Phosphatidylglycerol (dioctadec-11-enoyl, n-C18:1) + Phosphate  (periplasm)
   Genes: WP_013874615.1

107. Phospholipase A1 (phosphatidylethanolamine, n-C12:0) (periplasm) (PLIPA1E120pp)
   H2O + Phosphatidylethanolamine (didodecanoyl, n-C12:0) → 2-Acyl-sn-glycero-3-phosphoethanolamine (n-C12:0) + Dodecanoate (n-C12:0) + H+  (periplasm)

108. Phospholipase A1 (phosphatidylethanolamine, n-C14:0) (periplasm) (PLIPA1E140pp)
   H2O + Phosphatidylethanolamine (ditetradecanoyl, n-C14:0) → 2-Acyl-sn-glycero-3-phosphoethanolamine (n-C14:0) + H+ + Tetradecanoate (n-C14:0)  (periplasm)

109. Phospholipase A1 (phosphatidylethanolamine, n-C14:1) (periplasm) (PLIPA1E141pp)
   H2O + Phosphatidylethanolamine (ditetradec-7-enoyl, n-C14:1) → 2-Acyl-sn-glycero-3-phosphoethanolamine (n-C14:1) + H+ + Tetradecenoate (n-C14:1)  (periplasm)

110. Phospholipase A1 (phosphatidylethanolamine, n-C16:0) (periplasm) (PLIPA1E160pp), EC 3.1.1.32
   H2O + Phosphatidylethanolamine (dihexadecanoyl, n-C16:0) → 2-Acyl-sn-glycero-3-phosphoethanolamine (n-C16:0) + H+ + Hexadecanoate (n-C16:0)  (periplasm)

111. Phospholipase A1 (phosphatidylethanolamine, n-C16:1) (periplasm) (PLIPA1E161pp)
   H2O + Phosphatidylethanolamine (dihexadec-9enoyl, n-C16:1) → 2-Acyl-sn-glycero-3-phosphoethanolamine (n-C16:1) + H+ + Hexadecenoate (n-C16:1)  (periplasm)

112. Phospholipase A1 (phosphatidylethanolamine, n-C18:0) (periplasm) (PLIPA1E180pp), EC 3.1.1.32
   H2O + Phosphatidylethanolamine (dioctadecanoyl, n-C18:0) → 2-Acyl-sn-glycero-3-phosphoethanolamine (n-C18:0) + H+ + Octadecanoate (n-C18:0)  (periplasm)

113. Phospholipase A1 (phosphatidylethanolamine, n-C18:1) (periplasm) (PLIPA1E181pp)
   H2O + Phosphatidylethanolamine (dioctadec-11-enoyl, n-C18:1) → 2-Acyl-sn-glycero-3-phosphoethanolamine (n-C18:1) + H+ + Octadecenoate (n-C18:1)  (periplasm)

114. Phospholipase A1 (phosphatidylglycerol, n-C14:1) (periplasm) (PLIPA1G141pp)
   H2O + Phosphatidylglycerol (ditetradec-7-enoyl, n-C14:1) → 2-Acyl-sn-glycero-3-phosphoglycerol (n-C14:1) + H+ + Tetradecenoate (n-C14:1)  (periplasm)

115. Diacylglycerol kinase (n-C14:1) (DAGK141)
   1,2-Diacyl-sn-glycerol (ditetradec-7-enoyl, n-C14:1) + ATP → ADP + H+ + 1,2-ditetradec-7-enoyl-sn-glycerol 3-phosphate  (cytosol)
   Genes: WP_013872461.1

116. Phosphatidate phosphatase (n-C14:1) (PAPA141)
   H2O + 1,2-ditetradec-7-enoyl-sn-glycerol 3-phosphate → 1,2-Diacyl-sn-glycerol (ditetradec-7-enoyl, n-C14:1) + Phosphate  (cytosol)
   Genes: WP_013874615.1